Organism: Punica granatum
Source: MapMan bin assignment (PLAZA 5.0)

Genes assigned to this bin (1):
- PGR031G2640

MapMan bin: Vesicle trafficking > ER export trafficking > Coat protein II (COPII) coatomer machinery > coat protein recruiting > Sar1-GTPase-regulating protein (Sec16)
Identifier: 22.1.1.2.3
Parent bin: Vesicle trafficking > ER export trafficking > Coat protein II (COPII) coatomer machinery > coat protein recruiting
